A KEGG organism pathway
Organism: Desmodus rotundus (common vampire bat) (Eukaryotes > Animals > Mammals > Chiroptera)
Genes are placed on KEGG's reference pathway by orthology. The organism may not use every step.

## Interactions and regulation (reference wiring, genes placed by orthology)
* Key: -> activation, -| inhibition, => induced expression, =| repressed expression, --- binding, -+- dissociation, ..> indirect effect, -/- lost interaction, ... state change.
* TRAK2 --- GABRA3 group (GABRA3, GABRA5, GABRA2, GABRA4, GABRA1, GABRA6, GABRB3, GABRB1, GABRB2, GABRD, GABRE, GABRG3, GABRG1, GABRG2, GABRP, GABRQ)
* GABRA3 group --- PLCL1
* GABRA3 group --- HAP1
* GABARAPL2/GABARAP/GABARAPL1 --- GABRA3 group
* GABRA3 group --- NSF
* 4-Aminobutanoate -> GABBR1/GABBR2; GABRA3 group; GABRR1/GABRR2/GABRR3
* GABBR1/GABBR2 -> GNAI1 group (GNAI1, GNAI2, GNAI3, GNAO1, GNB1, GNB2, GNB3, GNB4, GNB5, GNG2, GNG3, GNG4, GNG5, GNG7, GNG8, GNG11, GNG14, GNG12, GNG13, GNGT1, GNGT2)
* GNAI1 group -| ADCY1 group (ADCY1, ADCY2, ADCY3, ADCY4, ADCY5, ADCY6, ADCY7, ADCY8, ADCY9); CACNA1A/CACNA1B
* ADCY1 group -> 3',5'-Cyclic AMP
* 3',5'-Cyclic AMP -> PRKACA/PRKACB
* GABRA3 group --- GPHN
* GNAI1 group -> KCNJ6
* GNAI1 group -| CACNA1A group (CACNA1A, CACNA1B, CACNA1C, CACNA1D, CACNA1F, CACNA1S)

## Genes
* GLS (112307781): glutaminase kidney isoform, mitochondrial isoform X1 [K01425; EC 3.5.1.2]
* GLS2 (112319120): glutaminase liver isoform, mitochondrial isoform X1 [K01425; EC 3.5.1.2]
* GAD1 (112305780): glutamate decarboxylase 1 isoform X1 [K01580; EC 4.1.1.15]
* GAD2 (112318752): glutamate decarboxylase 2 [K01580; EC 4.1.1.15]
* GLUL (112297973): LOW QUALITY PROTEIN: glutamine synthetase [K01915; EC 6.3.1.2]
* PRKCA (112316515): protein kinase C alpha type [K02677; EC 2.7.11.13]
* CACNA1A (112301443): voltage-dependent P/Q-type calcium channel subunit alpha-1A [K04344]
* PRKACA (112301523): cAMP-dependent protein kinase catalytic subunit alpha [K04345; EC 2.7.11.11]
* PRKACB (112309395): cAMP-dependent protein kinase catalytic subunit beta [K04345; EC 2.7.11.11]
* GNG14 (112301587): LOW QUALITY PROTEIN: putative guanine nucleotide-binding protein G(I)/G(S)/G(O) subunit gamma-14 [K04347]
* GNG12 (112309207): guanine nucleotide-binding protein G(I)/G(S)/G(O) subunit gamma-12 [K04347]
* GNAO1 (112296672): guanine nucleotide-binding protein G(o) subunit alpha isoform X1 [K04534]
* GNB1 (112299038): guanine nucleotide-binding protein G(I)/G(S)/G(T) subunit beta-1 isoform X1 [K04536]
* GNB2 (112314848): guanine nucleotide-binding protein G(I)/G(S)/G(T) subunit beta-2 [K04537]
* GNB4 (112307690): guanine nucleotide-binding protein subunit beta-4 [K04538]
* GNB5 (112311263): guanine nucleotide-binding protein subunit beta-5 isoform X1 [K04539]
* GNG3 (112317210): guanine nucleotide-binding protein G(I)/G(S)/G(O) subunit gamma-3 [K04540]
* GNG4 (112306067): guanine nucleotide-binding protein G(I)/G(S)/G(O) subunit gamma-4 [K04541]
* GNG5 (112309348): guanine nucleotide-binding protein G(I)/G(S)/G(O) subunit gamma-5 [K04542]
* GNG7 (112312610): guanine nucleotide-binding protein G(I)/G(S)/G(O) subunit gamma-7 [K04543]
* GNG8 (112312956): guanine nucleotide-binding protein G(I)/G(S)/G(O) subunit gamma-8 [K04544]
* GNG11 (112319855): guanine nucleotide-binding protein G(I)/G(S)/G(O) subunit gamma-11 [K04546]
* GNG13 (112298501): guanine nucleotide-binding protein G(I)/G(S)/G(O) subunit gamma-13 [K04547]
* GNGT1 (112319891): guanine nucleotide-binding protein G(T) subunit gamma-T1 [K04548]
* GNGT2 (112316579): guanine nucleotide-binding protein G(I)/G(S)/G(O) subunit gamma-T2 [K04549]
* GABBR1 (112302115): gamma-aminobutyric acid type B receptor subunit 1 isoform X1 [K04615]
* GABBR2 (112304374): gamma-aminobutyric acid type B receptor subunit 2 [K04615]
* GNAI1 (112303430): guanine nucleotide-binding protein G(i) subunit alpha-1 [K04630]
* GNAI2 (112309828): guanine nucleotide-binding protein G(i) subunit alpha-2 [K04630]
* GNAI3 (112313520): guanine nucleotide-binding protein G(k) subunit alpha [K04630]
* HAP1 (112298857): LOW QUALITY PROTEIN: huntingtin-associated protein 1 [K04647]
* CACNA1B (112306604): voltage-dependent N-type calcium channel subunit alpha-1B [K04849]
* CACNA1C (112309331): voltage-dependent L-type calcium channel subunit alpha-1C isoform X1 [K04850]
* CACNA1D (112301160): voltage-dependent L-type calcium channel subunit alpha-1D isoform X1 [K04851]
* CACNA1F (112322357): voltage-dependent L-type calcium channel subunit alpha-1F [K04853]
* CACNA1S (112318756): voltage-dependent L-type calcium channel subunit alpha-1S [K04857]
* KCNJ6 (112308814): G protein-activated inward rectifier potassium channel 2 [K05000]
* SLC6A1 (112301146): sodium- and chloride-dependent GABA transporter 1 [K05034]
* SLC6A12 (112301254): sodium- and chloride-dependent betaine transporter [K05045]
* SLC6A13 (112301081): sodium- and chloride-dependent GABA transporter 2 isoform X1 [K05046]
* GABRA3 (112296258): gamma-aminobutyric acid receptor subunit alpha-3 [K05175]
* GABRA5 (112305969): gamma-aminobutyric acid receptor subunit alpha-5 isoform X1 [K05175]
* GABRA2 (112316775): gamma-aminobutyric acid receptor subunit alpha-2 [K05175]
* GABRA4 (112316835): gamma-aminobutyric acid receptor subunit alpha-4 isoform X1 [K05175]
* GABRA1 (112319566): gamma-aminobutyric acid receptor subunit alpha-1 isoform X1 [K05175]
* GABRA6 (112319627): gamma-aminobutyric acid receptor subunit alpha-6 [K05175]
* GABRB3 (112305999): gamma-aminobutyric acid receptor subunit beta-3 isoform X1 [K05181]
* GABRB1 (112316830): gamma-aminobutyric acid receptor subunit beta-1 isoform X1 [K05181]
* GABRB2 (112319617): gamma-aminobutyric acid receptor subunit beta-2 isoform X1 [K05181]
* GABRD (112299585): gamma-aminobutyric acid receptor subunit delta [K05184]
* GABRE (112296354): LOW QUALITY PROTEIN: gamma-aminobutyric acid receptor subunit epsilon [K05185]
* GABRG3 (112306005): gamma-aminobutyric acid receptor subunit gamma-3 [K05186]
* GABRG1 (112316844): gamma-aminobutyric acid receptor subunit gamma-1 [K05186]
* GABRG2 (112319572): gamma-aminobutyric acid receptor subunit gamma-2 isoform X1 [K05186]
* GABRP (112319703): gamma-aminobutyric acid receptor subunit pi isoform X1 [K05189]
* GABRR1 (112297312): gamma-aminobutyric acid receptor subunit rho-1 [K05190]
* GABRR2 (112297313): gamma-aminobutyric acid receptor subunit rho-2 [K05190]
* GABRR3 (112302586): LOW QUALITY PROTEIN: gamma-aminobutyric acid receptor subunit rho-3 [K05190]
* GABRQ (112296337): gamma-aminobutyric acid receptor subunit theta [K05192]
* SRC (112303920): proto-oncogene tyrosine-protein kinase Src [K05704; EC 2.7.10.2]
* NSF (112316511): vesicle-fusing ATPase [K06027; EC 3.6.4.6]
* GNB3 (112321762): guanine nucleotide-binding protein G(I)/G(S)/G(T) subunit beta-3 isoform X1 [K07825]
* GNG2 (112311848): guanine nucleotide-binding protein G(I)/G(S)/G(O) subunit gamma-2 [K07826]
* ADCY1 (112306844): adenylate cyclase type 1 [K08041; EC 4.6.1.1]
* ADCY2 (112321008): adenylate cyclase type 2 [K08042; EC 4.6.1.1]
* ADCY3 (112297750): adenylate cyclase type 3 [K08043; EC 4.6.1.1]
* ADCY4 (112300586): adenylate cyclase type 4 [K08044; EC 4.6.1.1]
* ADCY5 (112320488): adenylate cyclase type 5 [K08045; EC 4.6.1.1]
* ADCY6 (112318673): adenylate cyclase type 6 isoform X1 [K08046; EC 4.6.1.1]
* ADCY7 (112296774): adenylate cyclase type 7 [K08047; EC 4.6.1.1]
* ADCY8 (112315487): adenylate cyclase type 8 isoform X1 [K08048; EC 4.6.1.1]
* ADCY9 (112298360): adenylate cyclase type 9 [K08049; EC 4.6.1.1]
* GABARAPL2 (112300737): gamma-aminobutyric acid receptor-associated protein-like 2 [K08341]
* GABARAP (112308640): gamma-aminobutyric acid receptor-associated protein [K08341]
* GABARAPL1 (112321793): gamma-aminobutyric acid receptor-associated protein-like 1 [K08341]
* ABAT (112298387): 4-aminobutyrate aminotransferase, mitochondrial isoform X1 [K13524; EC 2.6.1.19, 2.6.1.22]
* SLC38A3 (112309825): sodium-coupled neutral amino acid transporter 3 [K13576]
* SLC38A2 (112318310): sodium-coupled neutral amino acid transporter 2 [K14207]
* SLC38A1 (112318264): sodium-coupled neutral amino acid transporter 1 [K14990]
* SLC38A5 (112322404): LOW QUALITY PROTEIN: sodium-coupled neutral amino acid transporter 5 [K14992]
* SLC32A1 (112304182): vesicular inhibitory amino acid transporter [K15015]
* TRAK2 (112307723): trafficking kinesin-binding protein 2 [K15374]
* PLCL1 (112307995): inactive phospholipase C-like protein 1 [K15375]
* GPHN (112311995): gephyrin [K15376; EC 2.10.1.1, 2.7.7.75]
* PRKCB (112304830): protein kinase C beta type [K19662; EC 2.7.11.13]
* PRKCG (112321262): protein kinase C gamma type [K19663; EC 2.7.11.13]
* SLC12A5 (112303820): solute carrier family 12 member 5 isoform X1 [K23967]

Name of this pathway: GABAergic synapse - Desmodus rotundus (common vampire bat)
KEGG pathway dro04727
Class: Organismal Systems > Nervous system

Gamma aminobutyric acid (GABA) is the most abundant inhibitory neurotransmitter in the mammalian central nervous system (CNS). When released in the synaptic cleft, GABA binds to three major classes of receptors: GABAA, GABAB, and GABAC receptors. GABAA and GABAC receptors are ionotropic and mediate fast GABA responses by triggering chloride channel openings, while GABAB receptors are metabotropic and mediate slower GABA responses by activating G-proteins and influencing second messenger systems. GABAA receptors, the major sites for fast inhibitory neurotransmission in the CNS, are regulated by phosphorylation mechanisms, affecting both their functional properties and their cell surface mobility and trafficking. GABA release by the presynaptic terminal is negatively regulated by GABAB autoreceptors, and is cleared from the extracellular space by GABA transporters (GATs) located either on the presynaptic terminal or neighboring glial cells.
